Butanoate metabolism - Peribacillus sedimenti
KEGG pathway pesi00650
Organism: Peribacillus sedimenti (Prokaryotes > Bacteria > Bacilli > Peribacillus)
The steps and any description are KEGG's general ones. This genome's genes are matched to them by orthology.
Only part of this genome's gene assignments is listed here.
Class: Metabolism > Carbohydrate metabolism

Reactions:
- 4-Aminobutanoate <=> Succinate semialdehyde. 4-Aminobutanoate + 2-Oxoglutarate <=> Succinate semialdehyde + L-Glutamate (R01648, EC 2.6.1.19). Catalysed by 4-aminobutyrate aminotransferase / (S)-3-amino-2-methylpropionate transaminase / 5-aminovalerate transaminase: gabT (V1500_15780), gabT (V1500_17475).
- Acetoacetyl-CoA <=> Acetoacetate. Acetoacetyl-CoA + Acetate <=> Acetoacetate + Acetyl-CoA (R01359, EC 2.8.3.8). Catalysed by acetate CoA/acetoacetate CoA-transferase alpha subunit: V1500_17490.
- Succinate <=> Fumarate. Quinone + Succinate <=> Hydroquinone + Fumarate (R02164, EC 1.3.5.1). Catalysed by succinate dehydrogenase flavoprotein subunit: sdhA (V1500_20100); succinate dehydrogenase iron-sulfur subunit: sdhB (V1500_20095).
- Pyruvate => (S)-2-Acetolactate. (S)-2-Acetolactate + CO2 <=> 2 Pyruvate (R00226, EC 2.2.1.6). Catalysed by acetolactate synthase I/III small subunit: ilvN (V1500_20025).
- Butanoyl-CoA <=> Butanoic acid. Butanoyl-CoA + Acetate <=> Butanoic acid + Acetyl-CoA (R01179, EC 2.8.3.8). Catalysed by acetate CoA/acetoacetate CoA-transferase alpha subunit: V1500_17490.
